Transport in Lentzea albida DSM 44437
Subsystem of EMBL GEMs Lentzea albida DSM 44437, a genome-scale metabolic model of Lentzea albida DSM 44437. It holds 102 reactions and 105 genes.
The model file names no subsystems; reactions are grouped by the subsystem or pathway that their identifiers have in BiGG, VMH, KEGG or MetaCyc, so a group may be only a fragment of its pathway.

reaction | equation | compartment | EC | gene rule | PMID
2HXMPt6: 2  hydroxymethyl phenol transport inout via proton symport | H+ [extracellular space] + 2 Hydroxymethyl phenol [extracellular space] <-> H+ [cytosol] + 2 Hydroxymethyl phenol [cytosol] | several | - | - | -
2PGLYCt6: 2 Phosphoglycolate transport inout via proton symport | H+ [extracellular space] + 2-Phosphoglycolate [extracellular space] <-> 2-Phosphoglycolate [cytosol] + H+ [cytosol] | several | - | - | -
3AMPt6: 3  AMP transport inout via proton symport | 3'-AMP [extracellular space] + H+ [extracellular space] <-> H+ [cytosol] + 3'-AMP [cytosol] | several | - | - | -
3CMPt6: 3  CMP transport in via proton symport | 3'-cmp [extracellular space] + H+ [extracellular space] <-> H+ [cytosol] + 3'-cmp [cytosol] | several | - | - | -
3GMPt6: Guanosine 3  phsophate transport inout via proton symport | 3'-GMP [extracellular space] + H+ [extracellular space] <-> H+ [cytosol] + 3'-GMP [cytosol] | several | - | - | -
3UMPt6: 3  UMP transport in via proton symport | 3'-UMP [extracellular space] + H+ [extracellular space] <-> H+ [cytosol] + 3'-UMP [cytosol] | several | - | - | -
ABTt_1: L arabinitol transport via passive diffusion | L Arabinitol [extracellular space] <-> L Arabinitol [cytosol] | several | - | - | -
ACGApts: N-Acetyl-D-glucosamine transport via PEP:Pyr PTS | Phosphoenolpyruvate [cytosol] + N-Acetyl-D-glucosamine [extracellular space] -> N-Acetyl-D-glucosamine 6-phosphate [cytosol] + Pyruvate [cytosol] | several | - | WP_089912393.1 and WP_089921555.1 and WP_089927449.1 | -
ACYSBMNt | Acetyl-cystine-bimane [cytosol] <-> Acetyl-cystine-bimane [extracellular space] | several | - | - | -
ADNt2: Adenosine transport in via proton symport | Adenosine [extracellular space] + H+ [extracellular space] -> Adenosine [cytosol] + H+ [cytosol] | several | - | WP_089911767.1 | -
AGMPTRCtpp: Agmatine/putrescine antiporter (periplasm) | Putrescine [cytosol] + Agmatine [periplasm] <-> Agmatine [cytosol] + Putrescine [periplasm] | several | - | WP_089923016.1 | -
ARBabc: L-arabinose transport via ABC system | ATP [cytosol] + H2O [cytosol] + L-Arabinose [extracellular space] -> ADP [cytosol] + L-Arabinose [cytosol] + H+ [cytosol] + Phosphate [cytosol] | several | 3.6.3.17 | WP_089919289.1 or (WP_089918018.1 and WP_089918308.1 and WP_089920205.1) | -
ARBt2r: L-arabinose transport via proton symport | L-Arabinose [extracellular space] + H+ [extracellular space] <-> L-Arabinose [cytosol] + H+ [cytosol] | several | - | WP_089911162.1 | -
ARBTpts: Arbutin transport via PEPPyr PTS | Phosphoenolpyruvate [cytosol] + Arbutin [extracellular space] -> Arbutin 6-phosphate [cytosol] + Pyruvate [cytosol] | several | - | WP_089912387.1 and WP_089921555.1 and WP_089927449.1 | -
ASNt2r: L asparagine reversible transport via proton symport | L-Asparagine [extracellular space] + H+ [extracellular space] <-> L-Asparagine [cytosol] + H+ [cytosol] | several | - | WP_089914199.1 | -
BALAt2r: Beta Alanine transport in via proton symport | Beta-Alanine [extracellular space] + H+ [extracellular space] -> Beta-Alanine [cytosol] + H+ [cytosol] | several | - | WP_089916723.1 | -
BMNt | Bimane [cytosol] <-> Bimane [extracellular space] | several | - | - | -
BUTSabc: Butanesulfonate transport via ABC system | ATP [cytosol] + H2O [cytosol] + Butanesulfonate [extracellular space] -> ADP [cytosol] + H+ [cytosol] + Phosphate [cytosol] + Butanesulfonate [cytosol] | several | - | - | -
CAt4: Calcium transport inout via proton antiporter | Calcium [cytosol] + H+ [extracellular space] <-> H+ [cytosol] + Calcium [extracellular space] | several | - | WP_089910814.1 | -
CD2abc1: Cadmium transport out via ABC system | ATP [cytosol] + Cadmium [cytosol] + H2O [cytosol] -> ADP [cytosol] + H+ [cytosol] + Phosphate [cytosol] + Cadmium [extracellular space] | several | 3.6.3.46 | WP_089920473.1 | -
CHLabc: Choline transport via ABC system | ATP [cytosol] + H2O [cytosol] + Choline [extracellular space] -> ADP [cytosol] + Choline [cytosol] + H+ [cytosol] + Phosphate [cytosol] | several | - | WP_089927329.1 and WP_089927331.1 and WP_089927335.1 and WP_089927339.1 | -
CLt3r_2: Chloride transport via proton antiport (2:1) (periplasm) | H+ [cytosol] + 2 Chloride [extracellular space] <-> 2 Chloride [cytosol] + H+ [extracellular space] | several | - | - | -
COBALTt5: Cobalt (Co+2) transport via diffusion (extracellular to cytoplasm) | Co2+ [cytosol] <-> Co2+ [extracellular space] | several | - | WP_089910547.1 | -
CRNabc: L-carnitine transport via ABC system | ATP [cytosol] + H2O [cytosol] + L-Carnitine [extracellular space] -> ADP [cytosol] + L-Carnitine [cytosol] + H+ [cytosol] + Phosphate [cytosol] | several | - | WP_089927329.1 and WP_089927331.1 and WP_089927335.1 and WP_089927339.1 | -
CSNt2: Cytosine transport in via proton symport | Cytosine [extracellular space] + H+ [extracellular space] -> Cytosine [cytosol] + H+ [cytosol] | several | - | WP_089911767.1 or WP_089922246.1 | -
DIPEPabc15: Dipeptide transport via ABC system  cgly | ATP [cytosol] + H2O [cytosol] + Cys-Gly [extracellular space] -> ADP [cytosol] + Cys-Gly [cytosol] + H+ [cytosol] + Phosphate [cytosol] | several | - | WP_089909371.1 and WP_089919262.1 and WP_089919264.1 and WP_089919670.1 | -
ETHAt6: Ethanolamine transport inout via proton symport | Ethanolamine [extracellular space] + H+ [extracellular space] -> Ethanolamine [cytosol] + H+ [cytosol] | several | - | WP_089913150.1 | -
ETHSabc: Ethanesulfonate transport via ABC system | ATP [cytosol] + H2O [cytosol] + Ethanesulfonate [extracellular space] -> ADP [cytosol] + H+ [cytosol] + Phosphate [cytosol] + Ethanesulfonate [cytosol] | several | - | - | -
FE2abc: Iron (II) transport via ABC system | ATP [cytosol] + H2O [cytosol] + Fe2+ [extracellular space] -> ADP [cytosol] + Fe2+ [cytosol] + H+ [cytosol] + Phosphate [cytosol] | several | - | WP_089918199.1 and WP_089926028.1 | -
FE3abc: Iron (III) transport via ABC system | ATP [cytosol] + H2O [cytosol] + Fe3+ [extracellular space] -> ADP [cytosol] + Fe3+ [cytosol] + H+ [cytosol] + Phosphate [cytosol] | several | 3.6.3.30 | WP_089918199.1 and WP_089926028.1 | -
FE3t: Ferric iron uptake, plasma membrane | Fe3+ [extracellular space] -> Fe3+ [cytosol] | several | - | WP_089909284.1 and WP_089909287.1 and WP_089910463.1 | -
FEDCabc: Iron  III  dicitrate transport via ABC system | ATP [cytosol] + H2O [cytosol] + 2 Citrate [extracellular space] + Fe3+ [extracellular space] -> ADP [cytosol] + 2 Citrate [cytosol] + Fe3+ [cytosol] + H+ [cytosol] + Phosphate [cytosol] | several | - | WP_089908329.1 and WP_089920009.1 and WP_089921558.1 | -
FUMt2r: Fumarate reversible transport via symport | Fumarate [extracellular space] + H+ [extracellular space] <-> Fumarate [cytosol] + H+ [cytosol] | several | - | WP_089914730.1 | -
GALabc: D-galactose transport via ABC system | ATP [cytosol] + H2O [cytosol] + D-Galactose [extracellular space] -> ADP [cytosol] + D-Galactose [cytosol] + H+ [cytosol] + Phosphate [cytosol] | several | 3.6.3.17 | WP_089908376.1 and WP_089908379.1 and WP_089910331.1 | -
GALCTNt2r: D-galactonate transport via proton symport, reversible | D-Galactonate [extracellular space] + H+ [extracellular space] <-> D-Galactonate [cytosol] + H+ [cytosol] | several | - | WP_089917393.1 | -
GALt2: D galactose transport in via proton symport | D-Galactose [extracellular space] + H+ [extracellular space] -> D-Galactose [cytosol] + H+ [cytosol] | several | - | WP_089911162.1 or WP_089918852.1 | -
GALURt2r: D-galacturonate transport via proton symport, reversible | D-Galacturonate [extracellular space] + H+ [extracellular space] <-> D-Galacturonate [cytosol] + H+ [cytosol] | several | - | WP_089918852.1 or WP_089922252.1 | -
GAMpts: D-glucosamine transport via PEP:Pyr PTS | Phosphoenolpyruvate [cytosol] + D-Glucosamine [extracellular space] -> D-Glucosamine 6-phosphate [cytosol] + Pyruvate [cytosol] | several | - | WP_089912393.1 and WP_089921555.1 and WP_089927449.1 | -
GLCabc: D-glucose transport via ABC system | ATP [cytosol] + H2O [cytosol] + D-Glucose [extracellular space] -> ADP [cytosol] + D-Glucose [cytosol] + H+ [cytosol] + Phosphate [cytosol] | several | 3.6.3.17 | (WP_089908376.1 and WP_089908379.1 and WP_089910331.1) or (WP_089909824.1 and WP_089909827.1 and WP_089909830.1) | -
GLCNt2ir: D gluconate transport via proton symport | H+ [extracellular space] + D Gluconate [extracellular space] -> H+ [cytosol] + D Gluconate [cytosol] | several | - | WP_089923732.1 | -
GLCNt2r: D-gluconate transport via proton symport, reversible | D-Gluconate [extracellular space] + H+ [extracellular space] <-> D-Gluconate [cytosol] + H+ [cytosol] | several | - | WP_089923732.1 | -
GLCpts: D-glucose transport via PEP:Pyr PTS | Phosphoenolpyruvate [cytosol] + D-Glucose [extracellular space] -> D-Glucose 6-phosphate [cytosol] + Pyruvate [cytosol] | several | - | WP_089912389.1 and WP_089921555.1 and WP_089927449.1 | -
GLCURt2r: D-glucuronate transport via proton symport, reversible | D-Glucuronate [extracellular space] + H+ [extracellular space] <-> D-Glucuronate [cytosol] + H+ [cytosol] | several | - | WP_089918852.1 or WP_089922252.1 | -
GLNabc: L-glutamine transport via ABC system | ATP [cytosol] + H2O [cytosol] + L-Glutamine [extracellular space] -> ADP [cytosol] + L-Glutamine [cytosol] + H+ [cytosol] + Phosphate [cytosol] | several | 3.6.3.21 | (WP_089920610.1 and WP_089920612.1) or (WP_089918445.1 and WP_089920868.1 and WP_089924436.1 and WP_089924439.1) | -
GLUabc: L-glutamate transport via ABC system | ATP [cytosol] + H2O [cytosol] + L-Glutamate [extracellular space] -> ADP [cytosol] + L-Glutamate [cytosol] + H+ [cytosol] + Phosphate [cytosol] | several | 3.6.3.21 | WP_089918443.1 and WP_089918445.1 | -
GLUt2r: L glutamate transport via proton symport  reversible | L-Glutamate [extracellular space] + H+ [extracellular space] <-> L-Glutamate [cytosol] + H+ [cytosol] | several | - | WP_089914730.1 | -
GLUCAN2abc: Glucan transport via ATP transporter | ATP [cytosol] + H2O [cytosol] + Beta-1,3/1,4-glucan (Barley, n=6, Glc beta1->3,4 Glc) [extracellular space] -> ADP [cytosol] + H+ [cytosol] + Phosphate [cytosol] + Beta-1,3/1,4-glucan (Barley, n=6, Glc beta1->3,4 Glc) [cytosol] | several | - | - | -
GLUCANabc: Glucan transport via ATP transporter | ATP [cytosol] + H2O [cytosol] + Beta-1,3/1,4-glucan (Barley, n=4, Glc beta1->3,4 Glc) [extracellular space] -> ADP [cytosol] + H+ [cytosol] + Phosphate [cytosol] + Beta-1,3/1,4-glucan (Barley, n=4, Glc beta1->3,4 Glc) [cytosol] | several | - | - | -
GLUt4: Na+/glutamate symport | L-Glutamate [extracellular space] + Sodium [extracellular space] -> L-Glutamate [cytosol] + Sodium [cytosol] | several | - | WP_089914730.1 | -
GLYBabc: Glycine betaine transport via ABC system | ATP [cytosol] + H2O [cytosol] + Glycine betaine [extracellular space] -> ADP [cytosol] + Glycine betaine [cytosol] + H+ [cytosol] + Phosphate [cytosol] | several | - | (WP_089922206.1 and WP_089922207.1 and WP_089922208.1) or (WP_089927329.1 and WP_089927331.1 and WP_089927335.1 and WP_089927339.1) | -
GLYBt2r: Glycine betaine transport via proton symport, reversible | Glycine betaine [extracellular space] + H+ [extracellular space] <-> Glycine betaine [cytosol] + H+ [cytosol] | several | - | WP_089907517.1 or WP_089921467.1 | -
GLYC3Pabc: Sn-Glycerol 3-phosphate transport via ABC system | ATP [cytosol] + H2O [cytosol] + Glycerol 3-phosphate [extracellular space] -> ADP [cytosol] + Glycerol 3-phosphate [cytosol] + H+ [cytosol] + Phosphate [cytosol] | several | 3.6.3.20 | (WP_089928082.1 and WP_089928085.1 and WP_089928134.1) or (WP_089908388.1 and WP_089917961.1 and WP_089924384.1 and WP_089927037.1) | -
GLYCt1: Glycerol transport via uniport (facilitated diffusion) | Glycerol [extracellular space] -> Glycerol [cytosol] | several | - | WP_089921352.1 | -
HEXSabc: Hexanesulfonate transport via ABC system | ATP [cytosol] + H2O [cytosol] + Hexanesulfonate [extracellular space] -> ADP [cytosol] + H+ [cytosol] + Phosphate [cytosol] + Hexanesulfonate [cytosol] | several | - | - | -
HISt2r: L histidine reversible transport via proton symport | H+ [extracellular space] + L-Histidine [extracellular space] <-> H+ [cytosol] + L-Histidine [cytosol] | several | - | WP_089908909.1 | -
HPACt2r: Ydroxyphenylacetate transport in via proton symporter | H+ [extracellular space] + 4-Hydroxyphenylacetate [extracellular space] <-> H+ [cytosol] + 4-Hydroxyphenylacetate [cytosol] | several | - | WP_089918381.1 | -
HQNt6: Hydroquinone transport inout via proton symport | H+ [extracellular space] + Hydroquinone [extracellular space] <-> H+ [cytosol] + Hydroquinone [cytosol] | several | - | - | -
INSt2: Inosine transport in via proton symport | H+ [extracellular space] + Inosine [extracellular space] -> H+ [cytosol] + Inosine [cytosol] | several | - | WP_089911767.1 | -
INSTt2: Inositol transport in via proton symport | H+ [extracellular space] + Myo-Inositol [extracellular space] <-> H+ [cytosol] + Myo-Inositol [cytosol] | several | - | - | -
ISTNTabc: Isethionate transport via ABC system | ATP [cytosol] + H2O [cytosol] + Isethionate [extracellular space] -> ADP [cytosol] + H+ [cytosol] + Phosphate [cytosol] + Isethionate [cytosol] | several | - | - | -
LCTSabc: Lactose transport via ABC system (import) | ATP [cytosol] + H2O [cytosol] + Lactose [extracellular space] -> ADP [cytosol] + H+ [cytosol] + Lactose [cytosol] + Phosphate [cytosol] | several | - | (WP_089910784.1 and WP_089918018.1 and WP_089921317.1) or (WP_089920054.1 and WP_089920056.1 and WP_089920058.1) | -
LMN2abc: Laminoribiose transport via ABC-transporter | ATP [cytosol] + H2O [cytosol] + Laminaribiose [extracellular space] -> ADP [cytosol] + H+ [cytosol] + Phosphate [cytosol] + Laminaribiose [cytosol] | several | - | WP_089908376.1 and WP_089908379.1 and WP_089910331.1 | -
LYSt3r: L lysine transport out via proton antiport reversible | L-Lysine [cytosol] + H+ [extracellular space] -> H+ [cytosol] + L-Lysine [extracellular space] | several | - | WP_089920838.1 | -
MALt2r: L malate reversible transport via proton symport | H+ [extracellular space] + L-Malate [extracellular space] <-> H+ [cytosol] + L-Malate [cytosol] | several | - | WP_089914730.1 | -
MALtpp: Malate transport via diffusion (periplasm to cytosol) | H+ [periplasm] + L-Malate [periplasm] <-> H+ [cytosol] + L-Malate [cytosol] | several | - | - | -
MALTabc: Maltose transport via ABC system | ATP [cytosol] + H2O [cytosol] + Maltose [extracellular space] -> ADP [cytosol] + H+ [cytosol] + Maltose [cytosol] + Phosphate [cytosol] | several | 3.6.3.19 | (WP_089908376.1 and WP_089908379.1 and WP_089910331.1) or (WP_089909824.1 and WP_089909827.1 and WP_089909830.1) | -
MALTHPabc | ATP [cytosol] + H2O [cytosol] + Maltoheptaose [extracellular space] -> ADP [cytosol] + H+ [cytosol] + Maltoheptaose [cytosol] + Phosphate [cytosol] | several | - | WP_089909824.1 and WP_089909827.1 and WP_089909830.1 | -
MALTTRabc: Maltotriose transport via ABC system | ATP [cytosol] + H2O [cytosol] + Maltotriose [extracellular space] -> ADP [cytosol] + H+ [cytosol] + Maltotriose [cytosol] + Phosphate [cytosol] | several | 3.6.3 | WP_089908376.1 and WP_089908379.1 and WP_089910331.1 | -
MANBabc: Mannobiose transport via ABC transporter | ATP [cytosol] + H2O [cytosol] + Mannobiose (beta-1,4) [extracellular space] -> ADP [cytosol] + H+ [cytosol] + Phosphate [cytosol] + Mannobiose (beta-1,4) [cytosol] | several | - | WP_089916028.1 and WP_089916663.1 and WP_089916664.1 and WP_089920043.1 and WP_089920048.1 | -
MANTTRabc: Mannotetraose transport via ABC transporter | ATP [cytosol] + H2O [cytosol] + Mannotetraose [extracellular space] -> ADP [cytosol] + H+ [cytosol] + Phosphate [cytosol] + Mannotetraose [cytosol] | several | - | - | -
MELIBabc: Melibiose transport via ABC system (import) | ATP [cytosol] + H2O [cytosol] + Melibiose [extracellular space] -> ADP [cytosol] + H+ [cytosol] + Melibiose [cytosol] + Phosphate [cytosol] | several | - | WP_089908376.1 and WP_089908379.1 and WP_089910331.1 | -
METabc: L-methionine transport via ABC system | ATP [cytosol] + H2O [cytosol] + L-Methionine [extracellular space] -> ADP [cytosol] + H+ [cytosol] + L-Methionine [cytosol] + Phosphate [cytosol] | several | - | WP_089909222.1 and WP_089909224.1 and WP_089909227.1 | -
MGt5: Magnesium transport in/out via permease (no H+) | Magnesium [extracellular space] -> Magnesium [cytosol] | several | - | WP_089909788.1 or WP_089910547.1 | -
MNt2: Manganese transport in via proton symport | H+ [extracellular space] + Mn2+ [extracellular space] -> H+ [cytosol] + Mn2+ [cytosol] | several | - | WP_089925352.1 | -
MOBDabc: Molybdate transport via ABC system | ATP [cytosol] + H2O [cytosol] + Molybdate [extracellular space] -> ADP [cytosol] + H+ [cytosol] + Molybdate [cytosol] + Phosphate [cytosol] | several | 3.6.3.29 | - | -
NAt3_2: Sodium proton antiporter (H:NA is 2) | Sodium [cytosol] + 2 H+ [extracellular space] -> 2 H+ [cytosol] + Sodium [extracellular space] | several | - | WP_089908137.1 or WP_089921279.1 | -
PDIMAT: Pdima translocase | Phthiocerol dimycocerosate A (Mtb) [cytosol] -> Phthiocerol dimycocerosate A (Mtb) [extracellular space] | several | - | - | -
PHEt2r: L phenylalanine reversible transport via proton symport | H+ [extracellular space] + L-Phenylalanine [extracellular space] <-> H+ [cytosol] + L-Phenylalanine [cytosol] | several | - | WP_089923016.1 | -
PIabc: Phosphate transport via ABC system | ATP [cytosol] + H2O [cytosol] + Phosphate [extracellular space] -> ADP [cytosol] + H+ [cytosol] + 2 Phosphate [cytosol] | several | 3.6.3.27 | WP_089918831.1 | -
PROabc: L-proline transport via ABC system | ATP [cytosol] + H2O [cytosol] + L-Proline [extracellular space] -> ADP [cytosol] + H+ [cytosol] + Phosphate [cytosol] + L-Proline [cytosol] | several | - | (WP_089922206.1 and WP_089922207.1 and WP_089922208.1) or (WP_089927329.1 and WP_089927331.1 and WP_089927335.1 and WP_089927339.1) | -
RIBabc: D-ribose transport via ABC system | ATP [cytosol] + H2O [cytosol] + D-Ribose [extracellular space] -> ADP [cytosol] + H+ [cytosol] + Phosphate [cytosol] + D-Ribose [cytosol] | several | 3.6.3.17 | (WP_089909824.1 and WP_089909827.1 and WP_089909830.1) or (WP_089920115.1 and WP_089920117.1 and WP_089920119.1 and WP_089920302.1) | -
SALCpts: Salicin transport via PEP:Pyr PTS | Phosphoenolpyruvate [cytosol] + Salicin [extracellular space] -> Pyruvate [cytosol] + Salicin 6-phosphate [cytosol] | several | - | WP_089912387.1 and WP_089921555.1 and WP_089927449.1 | -
SKMt2 | H+ [extracellular space] + Shikimate [extracellular space] <-> H+ [cytosol] + Shikimate [cytosol] | several | - | WP_089927242.1 | -
SO4t2: Sulfate transport in via proton symport | H+ [extracellular space] + Sulfate [extracellular space] -> H+ [cytosol] + Sulfate [cytosol] | several | - | WP_089926889.1 | -
SPMDt2pp: Spermidine transport in via proton symport | H+ [periplasm] + Spermidine [periplasm] -> H+ [cytosol] + Spermidine [cytosol] | several | - | - | -
St: Sulfur diffusion | Sulfur [extracellular space] <-> Sulfur [cytosol] | several | - | none (spontaneous) | -
SULAabc: Sulfoacetate transport via ABC system | ATP [cytosol] + H2O [cytosol] + Sulfoacetate [extracellular space] -> ADP [cytosol] + H+ [cytosol] + Phosphate [cytosol] + Sulfoacetate [cytosol] | several | - | - | -
TARTRt7: Tartrate/succinate antiporter | Succinate [cytosol] + L-tartrate [extracellular space] <-> L-tartrate [cytosol] + Succinate [extracellular space] | several | - | WP_089918381.1 | -
THRt2r: L threonine reversible transport via proton symport | H+ [extracellular space] + L-Threonine [extracellular space] <-> H+ [cytosol] + L-Threonine [cytosol] | several | - | WP_089910297.1 | -
TREabc: Trehalose  transport via ABC system | ATP [cytosol] + H2O [cytosol] + Trehalose [extracellular space] -> ADP [cytosol] + H+ [cytosol] + Phosphate [cytosol] + Trehalose [cytosol] | several | - | WP_089909824.1 and WP_089909827.1 and WP_089909830.1 | -
TYRt2r: L tyrosine reversible transport via proton symport | H+ [extracellular space] + L-Tyrosine [extracellular space] <-> H+ [cytosol] + L-Tyrosine [cytosol] | several | - | WP_089923016.1 | -
URAt2: Uracil transport in via proton symport | H+ [extracellular space] + Uracil [extracellular space] -> H+ [cytosol] + Uracil [cytosol] | several | - | WP_089913088.1 or WP_089917330.1 | -
XYL3abc: Xylotriose ABC transport | ATP [cytosol] + H2O [cytosol] + Xylotriose [extracellular space] -> ADP [cytosol] + H+ [cytosol] + Phosphate [cytosol] + Xylotriose [cytosol] | several | - | - | -
XYLabc: D-xylose transport via ABC system | ATP [cytosol] + H2O [cytosol] + D-Xylose [extracellular space] -> ADP [cytosol] + H+ [cytosol] + Phosphate [cytosol] + D-Xylose [cytosol] | several | - | (WP_089909824.1 and WP_089909827.1 and WP_089909830.1) or (WP_089920188.1 and WP_089920318.1 and WP_089923974.1) | -
XYLANabc: Oligo-xylan ABC transport | ATP [cytosol] + H2O [cytosol] + Xylan (4 backbone units, 1 glcur side chain) [extracellular space] -> ADP [cytosol] + H+ [cytosol] + Phosphate [cytosol] + Xylan (4 backbone units, 1 glcur side chain) [cytosol] | several | - | - | -
XYLBabc: Xylobiose ABC transport | ATP [cytosol] + H2O [cytosol] + Xylobiose [extracellular space] -> ADP [cytosol] + H+ [cytosol] + Phosphate [cytosol] + Xylobiose [cytosol] | several | - | - | -
XYLt2: D-xylose transport in via proton symport | H+ [extracellular space] + D-Xylose [extracellular space] -> H+ [cytosol] + D-Xylose [cytosol] | several | - | WP_089911162.1 or WP_089927772.1 | -
CD2t4: Cadminum transport out via antiport | Cadmium [cytosol] + H+ [extracellular space] + Potassium [extracellular space] -> H+ [cytosol] + Potassium [cytosol] + Cadmium [extracellular space] | several | - | WP_089921614.1 | -
NAKtr | Potassium [cytosol] + Sodium [extracellular space] -> Sodium [cytosol] + Potassium [extracellular space] | several | - | WP_089922946.1 | -
ZN2t4: Zinc transport out via antiport | Zinc [cytosol] + H+ [extracellular space] + Potassium [extracellular space] -> H+ [cytosol] + Potassium [cytosol] + Zinc [extracellular space] | several | - | WP_089921614.1 | -
Cuabc: Copper transport via ABC system | ATP [cytosol] + H2O [cytosol] + Cu2+ [extracellular space] -> ADP [cytosol] + Cu2+ [cytosol] + H+ [cytosol] + Phosphate [cytosol] | several | 3.6.3.4 | WP_089919885.1 | -
Cut1: Copper export via ATPase | ATP [cytosol] + Cu2+ [cytosol] + H2O [cytosol] -> ADP [cytosol] + H+ [cytosol] + Phosphate [cytosol] + Cu2+ [extracellular space] | several | 3.6.3.4 | WP_089907508.1 or WP_089918894.1 or WP_089919885.1 | -

Genes: WP_089912393.1, WP_089921555.1, WP_089927449.1, WP_089911767.1, WP_089923016.1, WP_089919289.1, WP_089918018.1, WP_089918308.1, WP_089920205.1, WP_089911162.1, WP_089912387.1, WP_089914199.1, WP_089916723.1, WP_089910814.1, WP_089920473.1, WP_089921614.1, WP_089927329.1, WP_089927331.1, WP_089927335.1, WP_089927339.1, WP_089910547.1, WP_089922246.1, WP_089919885.1, WP_089907508.1, WP_089918894.1, WP_089909371.1, WP_089919262.1, WP_089919264.1, WP_089919670.1, WP_089913150.1, WP_089918199.1, WP_089926028.1, WP_089909284.1, WP_089909287.1, WP_089910463.1, WP_089908329.1, WP_089920009.1, WP_089921558.1, WP_089914730.1, WP_089908376.1, WP_089908379.1, WP_089910331.1, WP_089917393.1, WP_089918852.1, WP_089922252.1, WP_089909824.1, WP_089909827.1, WP_089909830.1, WP_089923732.1, WP_089912389.1, WP_089920610.1, WP_089920612.1, WP_089918445.1, WP_089920868.1, WP_089924436.1, WP_089924439.1, WP_089918443.1, WP_089922206.1, WP_089922207.1, WP_089922208.1, WP_089907517.1, WP_089921467.1, WP_089928082.1, WP_089928085.1, WP_089928134.1, WP_089908388.1, WP_089917961.1, WP_089924384.1, WP_089927037.1, WP_089921352.1, WP_089908909.1, WP_089918381.1, WP_089910784.1, WP_089921317.1, WP_089920054.1, WP_089920056.1, WP_089920058.1, WP_089920838.1, WP_089916028.1, WP_089916663.1, WP_089916664.1, WP_089920043.1, WP_089920048.1, WP_089909222.1, WP_089909224.1, WP_089909227.1, WP_089909788.1, WP_089925352.1, WP_089922946.1, WP_089908137.1, WP_089921279.1, WP_089918831.1, WP_089920115.1, WP_089920117.1, WP_089920119.1, WP_089920302.1, WP_089927242.1, WP_089926889.1, WP_089910297.1, WP_089913088.1, WP_089917330.1, WP_089920188.1, WP_089920318.1, WP_089923974.1, WP_089927772.1